UDP-N-acetyl-alpha-D-glucosamine biosynthesis in Salicibibacter cibi

Class: Nucleotide-sugar biosynthesis. Proteins placed by automatic annotation (unreviewed entries).

Sub-pathway: UDP-N-acetyl-alpha-D-glucosamine from N-acetyl-alpha-D-glucosamine 1-phosphate
Step 1 of 1: UDP-N-acetylglucosamine diphosphorylase (EC 2.7.7.23); glucosamine-1-phosphate N-acetyltransferase (EC 2.3.1.157). Genes: glmU (HUG20_00390, A0A7T6Z7Z4)
  N-acetyl-alpha-D-glucosamine 1-phosphate + UTP + H(+) = UDP-N-acetyl-alpha-D-glucosamine + diphosphate [RHEA:13509]
  alpha-D-glucosamine 1-phosphate + acetyl-CoA = N-acetyl-alpha-D-glucosamine 1-phosphate + CoA + H(+) [RHEA:13725]
